A KEGG organism pathway
Organism: Jeotgalibaca dankookensis (Prokaryotes > Bacteria > Bacilli > Jeotgalibaca)
Genes are placed on KEGG's reference pathway by orthology. The organism may not use every step.

Genes
- galK_2 (BW727_101264): Galactokinase [K00869; EC 2.7.1.36]
- yojM (BW727_101230): Superoxide dismutase-like protein YojM [K04565; EC 1.15.1.1]
- sodA (BW727_100596): Superoxide dismutase [Mn] [K04564; EC 1.15.1.1]

Name of this pathway: Peroxisome - Jeotgalibaca dankookensis
KEGG pathway jda04146
Class: Cellular Processes > Transport and catabolism
